Lipid metabolism > lipid trafficking > endoplasmic reticulum-plastid lipid transfer > TGD lipid importer complex > substrate binding component TGD2
Ananas comosus, MapMan bin assignment (PLAZA 5.0)

Identifier: 5.8.2.2.2
Parent bin: Lipid metabolism > lipid trafficking > endoplasmic reticulum-plastid lipid transfer > TGD lipid importer complex

Genes assigned to this bin (3):
- Aco030990
- LOC109709534 (protein TRIGALACTOSYLDIACYLGLYCEROL 2, chloroplastic-like)
- Aco010936
